Glycerolipid metabolism - Dietzia lutea
KEGG pathway dlu00561
Organism: Dietzia lutea (Prokaryotes > Bacteria > Actinomycetota > Dietzia)
The steps and any description are KEGG's general ones. This genome's genes are matched to them by orthology.
Class: Metabolism > Lipid metabolism

Reactions
* 1-Acyl-sn-glycerol 3-phosphate => Phosphatidate. Phosphatidate + CoA <=> 1-Acyl-sn-glycerol 3-phosphate + Acyl-CoA (R02241, EC 2.3.1.51). Catalysed by 1-acyl-sn-glycerol-3-phosphate acyltransferase: A6035_06350.
* 1,2-Diacyl-sn-glycerol => Triacylglycerol. Triacylglycerol + CoA <=> 1,2-Diacyl-sn-glycerol + Acyl-CoA (R02251, EC 2.3.1.20). Catalysed by wax synthase / diacylglycerol O-acyltransferase: A6035_04450, A6035_04935, A6035_12110; diacylglycerol O-acyltransferase / trehalose O-mycolyltransferase / mycolyltransferase Ag85: A6035_01830.
* 1-Acylglycerol => Glycerol. 1-Acylglycerol + H2O <=> Glycerol + Fatty acid (R01351, EC 3.1.1.23). Catalysed by acylglycerol lipase: A6035_03825.
* sn-Glycerol 3-phosphate => Glycerol. sn-Glycerol 3-phosphate + H2O <=> Glycerol + Orthophosphate (R00841, EC 3.1.3.21). Catalysed by glycerol-1-phosphatase: A6035_07140.
* Glycerol => sn-Glycerol 3-phosphate. ATP + Glycerol <=> ADP + sn-Glycerol 3-phosphate (R00847, EC 2.7.1.30). Catalysed by glycerol kinase: glpK (A6035_04765).
* D-Glyceraldehyde <=> D-Glycerate. D-Glyceraldehyde + NAD+ + H2O <=> D-Glycerate + NADH + H+ (R01752, EC 1.2.1.3). Catalysed by aldehyde dehydrogenase (NAD+): A6035_05110, A6035_11700, A6035_13845, A6035_13980, A6035_14875.
* D-Glycerate => 2-Phospho-D-glycerate. D-Glycerate + ATP <=> 2-Phospho-D-glycerate + ADP (R08572, EC 2.7.1.165). Catalysed by glycerate 2-kinase: A6035_01465.
* Glycerol <=> D-Glyceraldehyde. Glycerol + NADP+ <=> D-Glyceraldehyde + NADPH + H+ (R01041, EC 1.1.1.2). Catalysed by alcohol dehydrogenase (NADP+): A6035_01180.
